Lipopolysaccharide Biosynthesis / Recycling in Eisenibacter elegans DSM 3317
Subsystem of EMBL GEMs Eisenibacter elegans DSM 3317, a genome-scale metabolic model of Eisenibacter elegans DSM 3317. It holds 39 reactions and 23 genes.
The model file names no subsystems; reactions are grouped by the subsystem or pathway that their identifiers have in BiGG, VMH, KEGG or MetaCyc, so a group may be only a fragment of its pathway.

1. 3-deoxy -D-manno-octulosonic -acid 8-phosphate synthase (KDOPS), EC 2.5.1.55
   D-Arabinose 5-phosphate + H2O + Phosphoenolpyruvate → 3-Deoxy-D-manno-octulosonate 8-phosphate + Phosphate  (cytosol)
   Genes: WP_026998623.1

2. 3-deoxy-manno-octulosonate-8-phosphatase (KDOPP), EC 3.1.3.45
   H2O + 3-Deoxy-D-manno-octulosonate 8-phosphate → 3-Deoxy-D-manno-2-octulosonate + Phosphate  (cytosol)
   Genes: WP_026998509.1

3. 3-deoxy-manno-octulosonate cytidylyltransferase (KDOCT2), EC 2.7.7.38
   CTP + 3-Deoxy-D-manno-2-octulosonate → CMP-3-deoxy-D-manno-octulosonate + Diphosphate  (cytosol)
   Genes: WP_026998883.1

4. 3-deoxy-D-manno-octulosonic acid transferase (MOAT), EC 2.4.99.12
   CMP-3-deoxy-D-manno-octulosonate + 2,3,2'3'-Tetrakis(beta-hydroxymyristoyl)-D-glucosaminyl-1,6-beta-D-glucosamine 1,4'-bisphosphate → CMP + H+ + KDO-lipid IV(A)  (cytosol)
   Genes: WP_026999180.1

5. 3-deoxy-D-manno-octulosonic acid transferase (MOAT2), EC 2.4.99.13
   CMP-3-deoxy-D-manno-octulosonate + KDO-lipid IV(A) → CMP + H+ + KDO(2)-lipid IV(A)  (cytosol)
   Genes: WP_026999180.1

6. 3-deoxy-D-manno-octulosonic acid transferase (glucosediaminyl) (MOAT2N)
   CMP-3-deoxy-D-manno-octulosonate + KDO-lipid IV(A) (glucosediaminyl) → CMP + H+ + KDO(2)-lipid IV(A) (glucosediaminyl)  (cytosol)
   Genes: WP_026999180.1

7. Endotoxin Synthesis (lauroyl transferase) (glucosediaminyl) (EDTXS1N)
   Dodecanoyl-ACP (n-C12:0ACP) + KDO(2)-lipid IV(A) (glucosediaminyl) → Acyl carrier protein + KDO(2)-lipid IV(A) with laurate (glucosediaminyl)  (cytosol)

8. UDP-N-acetylglucosamine acyltransferase (UAGAAT), EC 2.3.1.129
   (R)-3-Hydroxytetradecanoyl-[acyl-carrier protein] + UDP-N-acetyl-D-glucosamine ⇌ Acyl carrier protein + UDP-3-O-(3-hydroxytetradecanoyl)-N-acetylglucosamine  (cytosol)
   Genes: WP_027000604.1 or (WP_026999440.1 and WP_027000604.1)

9. UDP-2-N-acetylglucose-2,3-diamine acyltransferase (UAGAATN)
   (R)-3-Hydroxytetradecanoyl-[acyl-carrier protein] + UDP-2-N-acetylglucose-2,3-diamine ⇌ Acyl carrier protein + H+ + UDP-3-N-(3-hydroxytetradecanoyl)-2-N-acetylglucosediamine  (cytosol)
   Genes: WP_027000604.1

10. UDP-3-N-2-N-acetylglucosediamine deacetylase (UHGADAN)
   H2O + UDP-3-N-(3-hydroxytetradecanoyl)-2-N-acetylglucosediamine → Acetate + UDP-3-N-(3-hydroxytetradecanoyl)-glucose-2,3-diamine  (cytosol)

11. UDP-3-N-(3-hydroxymyristoyl)glucosediamine 2-N-acyltransferase (U23GAATN)
   (R)-3-Hydroxytetradecanoyl-[acyl-carrier protein] + UDP-3-N-(3-hydroxytetradecanoyl)-glucose-2,3-diamine → Acyl carrier protein + H+ + UDP-2,3-bis(3-hydroxytetradecanoyl)glucosediamine  (cytosol)
   Genes: WP_027000606.1

12. Lipid A disaccaride synthase (glucosediaminyl) (LPADSSN)
   2,3-Bis(3-hydroxytetradecanoyl)-beta-D-glucosediamine 1-phosphate + UDP-2,3-bis(3-hydroxytetradecanoyl)glucosediamine → H+ + UDP + Lipid A Disaccharide (glucosediaminyl)  (cytosol)
   Genes: WP_026998783.1

13. Tetraacyldisaccharide 4'kinase (glucosediaminyl) (TDSKN)
   ATP + Lipid A Disaccharide (glucosediaminyl) → ADP + H+ + 2,3,2'3'-Tetrakis(beta-hydroxymyristoyl)-D-glucosaminyl-1,6-beta-D-glucosediaminyl 1,4'-bisphosphate  (cytosol)

14. 3-deoxy-D-manno-octulosonic acid transferase (glucosediaminyl) (MOATN)
   CMP-3-deoxy-D-manno-octulosonate + 2,3,2'3'-Tetrakis(beta-hydroxymyristoyl)-D-glucosaminyl-1,6-beta-D-glucosediaminyl 1,4'-bisphosphate → CMP + H+ + KDO-lipid IV(A) (glucosediaminyl)  (cytosol)
   Genes: WP_026999180.1

15. UDP-N-2,N-3-di-(3-hydroxyacyl)glucosediamine pyrophosphatase (USHDN)
   H2O + UDP-2,3-bis(3-hydroxytetradecanoyl)glucosediamine → 2 H+ + UMP + 2,3-Bis(3-hydroxytetradecanoyl)-beta-D-glucosediamine 1-phosphate  (cytosol)
   Genes: WP_026999683.1

16. UDP-3-O-acetylglucosamine deacetylase (UHGADA), EC 3.5.1.108
   H2O + UDP-3-O-(3-hydroxytetradecanoyl)-N-acetylglucosamine → Acetate + UDP-3-O-(3-hydroxytetradecanoyl)-D-glucosamine  (cytosol)
   Genes: WP_027000605.1

17. UDP-3-O-(3-hydroxymyristoyl)glucosamine acyltransferase (U23GAAT), EC 2.3.1.191
   (R)-3-Hydroxytetradecanoyl-[acyl-carrier protein] + UDP-3-O-(3-hydroxytetradecanoyl)-D-glucosamine → Acyl carrier protein + H+ + UDP-2,3-bis(3-hydroxytetradecanoyl)glucosamine  (cytosol)
   Genes: WP_027000606.1

18. Lipid A disaccaride synthase (LPADSS), EC 2.4.1.182
   2,3-Bis(3-hydroxytetradecanoyl)-beta-D-glucosaminyl 1-phosphate + UDP-2,3-bis(3-hydroxytetradecanoyl)glucosamine → H+ + Lipid A Disaccharide + UDP  (cytosol)
   Genes: WP_026998783.1

19. Tetraacyldisaccharide 4'kinase (TDSK), EC 2.7.1.130
   ATP + Lipid A Disaccharide → ADP + H+ + 2,3,2'3'-Tetrakis(beta-hydroxymyristoyl)-D-glucosaminyl-1,6-beta-D-glucosamine 1,4'-bisphosphate  (cytosol)
   Genes: WP_051296306.1

20. UDP-sugar hydrolase (USHD), EC 3.6.1.54
   H2O + UDP-2,3-bis(3-hydroxytetradecanoyl)glucosamine → 2 H+ + 2,3-Bis(3-hydroxytetradecanoyl)-beta-D-glucosaminyl 1-phosphate + UMP  (cytosol)
   Genes: WP_026999683.1

21. Endotoxin Synthesis (myristoyl transferase) (glucosediaminyl) (EDTXS2N)
   Myristoyl-ACP (n-C14:0ACP) + KDO(2)-lipid IV(A) with laurate (glucosediaminyl) → Acyl carrier protein + KDO(2)-lipid (A) (glucosediaminyl)  (cytosol)

22. Heptosyltransferase I (LPS core synthesis) (glucosediaminyl) (HEPT1N)
   ADP-L-glycero-D-manno-heptose + KDO(2)-lipid (A) (glucosediaminyl) → ADP + H+ + Heptosyl-kdo2-lipidA (glucosediaminyl)  (cytosol)

23. Heptosyltransferase II (LPS core synthesis) (glucosediaminyl) (HEPT2N)
   ADP-L-glycero-D-manno-heptose + Heptosyl-kdo2-lipidA (glucosediaminyl) → ADP + H+ + Heptosyl-heptosyl-kdo2-lipidA (glucosediaminyl)  (cytosol)
   Genes: WP_026999730.1

24. Glucosyltransferase (LPS core synthesis) (glucosediamine) (glucosyl-(1->4Hep1)-heptosyl-(1->3)-heptosyl-(1->5)-kdo2-lipidA) (GLCTR4N)
   UDPglucose + Heptosyl-heptosyl-kdo2-lipidA (glucosediaminyl) → H+ + UDP + Glucosyl-heptosyl-heptosyl-kdo2-lipidA (glucosediamine)  (cytosol)
   Genes: WP_026999731.1

25. Heptosyltransferase (LPS core synthesis) (glucosediamine) (heptosyl-(1->3Hep2)-glucosyl-(1->4Hep1)-heptosyl-(1->3)-heptosyl-(1->5)-kdo2-lipidA) (HEPT5N)
   ADP-L-glycero-D-manno-heptose + Glucosyl-heptosyl-heptosyl-kdo2-lipidA (glucosediamine) → ADP + H+ + Heptosyl-glucosyl-heptosyl-heptosyl-kdo2-lipidA (glucosediamine)  (cytosol)

26. Geobacter metallireucens modelified lipid A transport via ABC system (periplasm) (GM2LIPAabcpp)
   ATP [cytosol] + H2O [cytosol] + Heptosyl-glucosyl-heptosyl-heptosyl-kdo2-lipidA (glucosediamine) [cytosol] → ADP [cytosol] + H+ [cytosol] + Phosphate [cytosol] + Heptosyl-glucosyl-heptosyl-heptosyl-kdo2-lipidA (glucosediamine) [periplasm]
   Genes: WP_026999751.1

27. 4-amino-4-deoxy-L-arabinotransferase (LPS lipid A modification, periplasmic face of membrane)) (LA4NTGM2pp)
   Undecaprenyl phosphate-4-amino-4-deoxy-L-arabinose + Heptosyl-glucosyl-heptosyl-heptosyl-kdo2-lipidA (glucosediamine) → Undecaprenyl phosphate + 4-Amino-4-deoxy-L-arabinose modified core oligosaccharide lipid A (G. metallireducens, variant 2)  (periplasm)
   Genes: WP_051296180.1

28. G. metallireducens core lipid A transport via ABC system (periplasm to extracellular) (GM2LIPAabctex)
   ATP [cytosol] + H2O [cytosol] + 4-Amino-4-deoxy-L-arabinose modified core oligosaccharide lipid A (G. metallireducens, variant 2) [periplasm] → ADP [cytosol] + H+ [cytosol] + Phosphate [cytosol] + 4-Amino-4-deoxy-L-arabinose modified core oligosaccharide lipid A (G. metallireducens, variant 2) [extracellular space]

29. Undecaprenyl phosphate transport (cytoplasm to periplasm) (UDCPPtppi)
   Undecaprenyl phosphate [periplasm] → Undecaprenyl phosphate [cytosol]

30. Sedoheptulose 7-phosphate isomerase (S7PI), EC 5.3.1.28
   Sedoheptulose 7-phosphate → D-Glycero-D-manno-heptose 7-phosphate  (cytosol)
   Genes: WP_027000790.1

31. D-glycero-D-manno-heptose 7-phosphate kinase (GMHEPK)
   ATP + D-Glycero-D-manno-heptose 7-phosphate → ADP + D-Glycero-D-manno-heptose 1,7-bisphosphate + H+  (cytosol)
   Genes: WP_026999022.1 or WP_027000804.1 or WP_027001050.1

32. D-glycero-D-manno-heptose 1,7-bisphosphate phosphatase (GMHEPPA)
   D-Glycero-D-manno-heptose 1,7-bisphosphate + H2O → D-Glycero-D-manno-heptose 1-phosphate + Phosphate  (cytosol)
   Genes: WP_026999888.1

33. D-glycero-D-manno-hepose 1-phosphate adenyltransferase (GMHEPAT), EC 2.7.7.70
   ATP + D-Glycero-D-manno-heptose 1-phosphate + H+ → ADP-D-glycero-D-manno-heptose + Diphosphate  (cytosol)
   Genes: WP_026999022.1 or WP_027000804.1 or WP_027001050.1

34. ADP-D-glycero-D-manno-heptose epimerase (AGMHE), EC 5.1.3.20
   ADP-D-glycero-D-manno-heptose → ADP-L-glycero-D-manno-heptose  (cytosol)
   Genes: WP_026998537.1

35. UDP-N-acetylglucosamine 3-dehydrogenase, NAD-dependent (UACGAMDH)
   NAD+ + UDP-N-acetyl-D-glucosamine ⇌ H+ + NADH + UDP-2-acetamido-2-deoxy-alpha-D-ribo-hexopyranos-3-ulose  (cytosol)

36. UDP-2-acetamido-2-deoxy-alpha-D-ribo-hexopyranos-3-ulose 3-aminotransferase (UACGAMOAT)
   L-Glutamate + UDP-2-acetamido-2-deoxy-alpha-D-ribo-hexopyranos-3-ulose ⇌ 2-Oxoglutarate + UDP-2-N-acetylglucose-2,3-diamine  (cytosol)
   Genes: WP_027000195.1

37. UDP-4''-ketopentose:UDP-4-amino-4-deoxy-L-arabinose aminotransferase (UDPKAAT), EC 2.6.1.87
   L-Glutamate + UDP-4-keto-pyranose ⇌ 2-Oxoglutarate + Uridine 5''-diphospho-{beta}-4-deoxy-4-amino-L-arabinose  (cytosol)
   Genes: WP_027000782.1

38. UDP-glucuronate C-4'' decarboxylase (UDPGDC), EC 1.1.1.305
   NAD+ + UDP-D-glucuronate → CO2 + NADH + UDP-4-keto-pyranose  (cytosol)

39. Transport (cytoplasm to periplasm) (ULA4Ntppi)
   Undecaprenyl phosphate-4-amino-4-deoxy-L-arabinose [cytosol] → Undecaprenyl phosphate-4-amino-4-deoxy-L-arabinose [periplasm]